5-phospho-alpha-D-ribose 1-diphosphate biosynthesis in Bordetella trematum

Class: Metabolic intermediate biosynthesis. Proteins placed by automatic annotation (unreviewed entries).

Sub-pathway: 5-phospho-alpha-D-ribose 1-diphosphate from D-ribose 5-phosphate (route I)
Step 1 of 1: ribose-phosphate diphosphokinase (EC 2.7.6.1). Genes: prsA (SAMEA3906487_01829, A0A157PG18)
  D-ribose 5-phosphate + ATP = 5-phospho-alpha-D-ribose 1-diphosphate + AMP + H(+) [RHEA:15609]
